Isoleucine, leucine, valine biosynthesis in Xanthobacter dioxanivorans YN2

Genome GCF_016807805.1 (Alphaproteobacteria); 10 of 11 orthologous groups present.

- IlvA, Threonine deaminase (COG1171; EC 4.3.1.19): EZH22_RS09760 (WP_203195444.1, 329 aa), EZH22_RS20215 (WP_203192254.1, 417 aa), EZH22_RS22945 (WP_203192721.1, 330 aa)
  L-threonine = 2-oxobutanoate + NH4(+)
- IlvB, Acetolactate synthase large subunit (COG0028; EC 2.2.1.6): EZH22_RS02485 (WP_203194223.1, 591 aa), EZH22_RS03180 (WP_203194335.1, 584 aa), EZH22_RS12920 (WP_203196001.1, 591 aa), EZH22_RS13200 (WP_203196048.1, 575 aa), EZH22_RS15150 (WP_203191398.1, 586 aa), EZH22_RS15440 (WP_203191452.1, 528 aa), EZH22_RS25750 (WP_203193219.1, 602 aa)
  2 pyruvate + H(+) = (2S)-2-acetolactate + CO2
- IlvH, Acetolactate synthase small subunit (COG0440; EC 2.2.1.6): EZH22_RS15155 (WP_203191399.1, 171 aa)
  2 pyruvate + H(+) = (2S)-2-acetolactate + CO2
- IlvC, Ketol-acid reductoisomerase (COG0059; EC 1.1.1.86): EZH22_RS15160 (WP_203191400.1, 339 aa)
  (1) (2R)-2,3-dihydroxy-3-methylbutanoate + NADP(+) = (2S)-2-acetolactate + NADPH + H(+). (2) (2R,3R)-2,3-dihydroxy-3-methylpentanoate + NADP(+) = (S)-2-ethyl-2-hydroxy-3-oxobutanoate + NADPH + H(+)
- IlvD, Dihydroxyacid dehydratase (COG0129; EC 4.2.1.9): EZH22_RS04315 (WP_203194536.1, 617 aa), EZH22_RS04570 (WP_203194583.1, 604 aa), EZH22_RS08855 (WP_203195284.1, 617 aa), EZH22_RS11655 (WP_231711430.1, 481 aa), EZH22_RS15280 (WP_203191422.1, 570 aa), EZH22_RS31740 (WP_231711429.1, 113 aa)
  (2R)-2,3-dihydroxy-3-methylbutanoate = 3-methyl-2-oxobutanoate + H2O
- LeuA, Isopropylmalate synthase (COG0119; EC 2.3.3.13): EZH22_RS00035 (WP_203193806.1, 344 aa), EZH22_RS00245 (WP_203193841.1, 324 aa), EZH22_RS03910 (WP_203194465.1, 415 aa), EZH22_RS07295 (WP_203195038.1, 301 aa), EZH22_RS09355 (WP_203195374.1, 531 aa), EZH22_RS10260 (WP_203195532.1, 328 aa), EZH22_RS17650 (WP_231711025.1, 532 aa), EZH22_RS28715 (WP_203193701.1, 319 aa)
  3-methyl-2-oxobutanoate + acetyl-CoA + H2O = (2S)-2-isopropylmalate + CoA + H(+)
- LeuC, 3-isopropylmalate dehydratase large subunit (COG0065; EC 4.2.1.33): EZH22_RS01250 (WP_203194019.1, 475 aa), EZH22_RS25335 (WP_203193154.1, 472 aa)
  (2R,3S)-3-isopropylmalate = (2S)-2-isopropylmalate
- LeuD, 3-isopropylmalate dehydratase small subunit (COG0066; EC 4.2.1.33): EZH22_RS01235 (WP_203194016.1, 201 aa), EZH22_RS25330 (WP_203193153.1, 210 aa)
  (2R,3S)-3-isopropylmalate = (2S)-2-isopropylmalate
- IlvE, Branched-chain amino acid aminotransferase (COG0115; EC 2.6.1.42): EZH22_RS11140 (WP_203195687.1, 297 aa), EZH22_RS19920 (WP_203192203.1, 263 aa), EZH22_RS20730 (WP_203192340.1, 285 aa)
  L-leucine + 2-oxoglutarate = 4-methyl-2-oxopentanoate + L-glutamate
- AspB, Alanine aminotransferase (COG0436; EC 2.6.1.2): EZH22_RS06355 (WP_203194881.1, 395 aa), EZH22_RS07795 (WP_203195115.1, 415 aa), EZH22_RS11820 (WP_231711433.1, 471 aa), EZH22_RS14830 (WP_203191352.1, 400 aa), EZH22_RS15700 (WP_203191496.1, 377 aa), EZH22_RS17540 (WP_203191806.1, 396 aa), EZH22_RS18130 (WP_203191898.1, 406 aa), EZH22_RS21375 (WP_203192450.1, 395 aa)
  L-alanine + 2-oxoglutarate = pyruvate + L-glutamate
Not found in this genome: TyrB (COG1448)
